A KEGG organism pathway
Organism: Remersonia thermophila (Eukaryotes > Fungi > Ascomycetes > Sordariomycetes)
Genes are placed on KEGG's reference pathway by orthology. The organism may not use every step.

Reactions:
(6Z,9Z,12Z,15Z,18Z,21Z)-3-Oxotetracosahexaenoyl-CoA => (4Z,7Z,10Z,13Z,16Z,19Z)-Docosahexaenoyl-CoA. (4Z,7Z,10Z,13Z,16Z,19Z)-Docosahexaenoyl-CoA + Acetyl-CoA <=> CoA + (6Z,9Z,12Z,15Z,18Z,21Z)-3-Oxotetracosahexaenoyl-CoA (R07937, EC 2.3.1.16, 2.3.1.176). Catalysed by acetyl-CoA acyltransferase 1: VTJ83DRAFT_5234 (98126456), VTJ83DRAFT_5325 (98126557), VTJ83DRAFT_5436 (98126680); sterol carrier protein 2: VTJ83DRAFT_6389 (98127738).
(6Z,9Z,12Z,15Z,18Z)-3-Oxotetracosapentaenoyl-CoA => (4Z,7Z,10Z,13Z,16Z)-Docosapentaenoyl-CoA. (4Z,7Z,10Z,13Z,16Z)-Docosapentaenoyl-CoA + Acetyl-CoA <=> CoA + (6Z,9Z,12Z,15Z,18Z)-3-Oxotetracosapentaenoyl-CoA (R07953, EC 2.3.1.16, 2.3.1.176). Catalysed by acetyl-CoA acyltransferase 1: VTJ83DRAFT_5234, VTJ83DRAFT_5325, VTJ83DRAFT_5436; sterol carrier protein 2: VTJ83DRAFT_6389.
Palmitoyl-CoA => 3-Oxostearoyl-CoA + CO2 + CoA. Malonyl-CoA + Palmitoyl-CoA <=> 3-Oxostearoyl-CoA + CoA + CO2 (R07758, EC 2.3.1.199). Catalysed by fatty acid elongase 3: VTJ83DRAFT_5919 (98127216).
3-Oxostearoyl-CoA + NADPH + H+ => NADP+ + 3-Hydroxyoctadecanoyl-CoA. 3-Oxostearoyl-CoA + NADPH + H+ <=> 3-Hydroxyoctadecanoyl-CoA + NADP+ (R07759, EC 1.1.1.330). Catalysed by 17beta-estradiol 17-dehydrogenase / very-long-chain 3-oxoacyl-CoA reductase: VTJ83DRAFT_3113 (98124103), VTJ83DRAFT_4509 (98125650).
3-Hydroxyoctadecanoyl-CoA => (2E)-Octadecenoyl-CoA. 3-Hydroxyoctadecanoyl-CoA <=> (2E)-Octadecenoyl-CoA + H2O (R07760, EC 4.2.1.134). Catalysed by very-long-chain (3R)-3-hydroxyacyl-CoA dehydratase: VTJ83DRAFT_7021 (98128442), VTJ83DRAFT_910 (98129250).
NADPH + H+ + (2E)-Octadecenoyl-CoA => Stearoyl-CoA. (2E)-Octadecenoyl-CoA + NADPH + H+ <=> Stearoyl-CoA + NADP+ (R07761, EC 1.3.1.93). Catalysed by very-long-chain enoyl-CoA reductase: VTJ83DRAFT_6354 (98127700).
Stearoyl-CoA => Oleoyl-CoA. Stearoyl-CoA + 2 Ferrocytochrome b5 + Oxygen + 2 H+ <=> Oleoyl-CoA + 2 Ferricytochrome b5 + 2 H2O (R02222, EC 1.14.19.1). Catalysed by stearoyl-CoA desaturase (Delta-9 desaturase): VTJ83DRAFT_4811 (98125986).
Links Oleoyl-CoA and Linoleoyl-CoA. Oleoyl-CoA + 2 Ferrocytochrome b5 + Oxygen + 2 H+ <=> Linoleoyl-CoA + 2 Ferricytochrome b5 + 2 H2O (R11043, EC 1.14.19.6). Catalysed by omega-6 fatty acid desaturase / acyl-lipid omega-6 desaturase (Delta-12 desaturase): VTJ83DRAFT_3097 (98124084).
Links Linoleoyl-CoA and (9Z,12Z,15Z)-Octadecatrienoyl-CoA. Linoleoyl-CoA + 2 Ferrocytochrome b5 + Oxygen + 2 H+ <=> (9Z,12Z,15Z)-Octadecatrienoyl-CoA + 2 Ferricytochrome b5 + 2 H2O (R12205, EC 1.14.19.-). Catalysed by bifunctional Delta-12/omega-3 fatty acid desaturase: VTJ83DRAFT_1337 (98122129).
Palmitoyl-CoA => Palmitoleoyl-CoA. Palmitoyl-CoA + 2 Ferrocytochrome b5 + Oxygen + 2 H+ <=> Palmitoleoyl-CoA + 2 Ferricytochrome b5 + 2 H2O (R12173, EC 1.14.19.1). Catalysed by stearoyl-CoA desaturase (Delta-9 desaturase): VTJ83DRAFT_4811.

This pathway is Biosynthesis of unsaturated fatty acids - Remersonia thermophila.
KEGG pathway rthe01040
Class: Metabolism > Lipid metabolism

Modules complete in this genome:
Fatty acid elongation in endoplasmic reticulum (M00415)
